# RNA processing > RNA 3'-end processing > mRNA polyadenylation > Cleavage Stimulatory Factor (CstF) complex

Organism: Solanum tuberosum
Source: MapMan bin assignment (PLAZA 5.0)

RNA processing > RNA 3'-end processing > mRNA polyadenylation > Cleavage Stimulatory Factor (CstF) complex > component CstF64/Rna15 (2):
LOC102583587 PGSC0003DMG400012892

RNA processing > RNA 3'-end processing > mRNA polyadenylation > Cleavage Stimulatory Factor (CstF) complex > component CstF50 (1):
PGSC0003DMG400023259

RNA processing > RNA 3'-end processing > mRNA polyadenylation > Cleavage Stimulatory Factor (CstF) complex > component ESP1 (1):
LOC102593956

Identifier: 16.3.1.3
Parent bin: RNA processing > RNA 3'-end processing > mRNA polyadenylation
Child terms with annotated genes: RNA processing > RNA 3'-end processing > mRNA polyadenylation > Cleavage Stimulatory Factor (CstF) complex > component CstF64/Rna15 (2); RNA processing > RNA 3'-end processing > mRNA polyadenylation > Cleavage Stimulatory Factor (CstF) complex > component CstF50 (1); RNA processing > RNA 3'-end processing > mRNA polyadenylation > Cleavage Stimulatory Factor (CstF) complex > component ESP1 (1)
